MapMan bin: Protein biosynthesis > organelle machinery > plastidial ribosome biogenesis > large ribosomal subunit proteome > component uL3c
Species: Solanum lycopersicum
Database: MapMan bin assignment (MapMan store resource 539)
Identifier: 17.6.2.2.3
Parent bin: Protein biosynthesis > organelle machinery > plastidial ribosome biogenesis > large ribosomal subunit proteome

Genes assigned to this bin (1):
- LOC101247532 (large ribosomal subunit protein uL3c)
